# Slc16a13
Organism: Mus musculus (translated from human by orthology)
Evidence: text mining, prediction, high-throughput screens or automatic expansion of pathway diagrams; not curated as such by hand
Identifier: Q8CE94
Protein name: Monocarboxylate transporter 13

Text-mined or predicted regulation:
- Transcription factors without a cited paper, each regulates transcription of Slc16a13: Cebpa [ARACNe-GTEx, PAZAR, DoRothEA confidence D]; Ctcf, E2f4, Ets1, Hnf4a [PAZAR, DoRothEA confidence D]; Ep300 [ENCODE-distal]; Usf1 [ENCODE-proximal]